Regulon: ORGLA07G0041600 targets (part 3 of 3)
Species: Oryza glaberrima
Database: PlantRegMap

Genes with the motif in their promoter, continued:
EPlOGLG00000008070, ORGLA09G0119200, ORGLA08G0170900, EPlOGLG00000030519, EPlOGLG00000040800, EPlOGLG00000005031, ORGLA06G0137100, ORGLA05G0063000, ORGLA02G0127300, EPlOGLG00000028530, EPlOGLG00000022098, EPlOGLG00000011974, ORGLA01G0199800, EPlOGLG00000033093, ORGLA07G0055200, EPlOGLG00000016321, ORGLA08G0173900, EPlOGLG00000003922, EPlOGLG00000038372, ORGLA06G0171200, EPlOGLG00000009135, ORGLA05G0074200, EPlOGLG00000038634, EPlOGLG00000001108, EPlOGLG00000033213,
ORGLA03G0312000, ORGLA11G0159200, ORGLA05G0139900, EPlOGLG00000000742, EPlOGLG00000030478, EPlOGLG00000018218, EPlOGLG00000016173, EPlOGLG00000028831, EPlOGLG00000001998, ORGLA10G0049600, EPlOGLG00000019086, EPlOGLG00000040876, EPlOGLG00000009437, ORGLA04G0099900, EPlOGLG00000018217, ORGLA07G0069500, EPlOGLG00000031922, ORGLA03G0218100, EPlOGLG00000028859, EPlOGLG00000033406, EPlOGLG00000038744, EPlOGLG00000002979, EPlOGLG00000003404, EPlOGLG00000005120, EPlOGLG00000034684,
ORGLA07G0120900, ORGLA09G0034200, ORGLA05G0042800, EPlOGLG00000033630, EPlOGLG00000010911, EPlOGLG00000016384, EPlOGLG00000029635, ORGLA07G0084200, EPlOGLG00000037808, EPlOGLG00000031011, EPlOGLG00000016794, ORGLA03G0405800, EPlOGLG00000015677, EPlOGLG00000011536, EPlOGLG00000009079, ORGLA07G0130300, ORGLA06G0245800, EPlOGLG00000034934, ORGLA03G0093800, EPlOGLG00000040218, EPlOGLG00000026435, EPlOGLG00000022986, ORGLA02G0360500, EPlOGLG00000038730, EPlOGLG00000020171,
EPlOGLG00000008869, EPlOGLG00000026443, EPlOGLG00000001025, ORGLA11G0046000, EPlOGLG00000002761, EPlOGLG00000039876, EPlOGLG00000015121, ORGLA02G0142500, ORGLA08G0066800, ORGLA02G0035000, EPlOGLG00000028153, EPlOGLG00000019085, EPlOGLG00000023495, EPlOGLG00000029523, EPlOGLG00000000885, ORGLA08G0051500, EPlOGLG00000037780, EPlOGLG00000006695, EPlOGLG00000002407, EPlOGLG00000017531, EPlOGLG00000003679, ORGLA03G0141000, EPlOGLG00000019067, ORGLA09G0132000, ORGLA12G0106300,
EPlOGLG00000007680, EPlOGLG00000040849, ORGLA03G0072900, ORGLA10G0072800, ORGLA03G0401300, ORGLA03G0059200, ORGLA06G0123300, ORGLA08G0061000, EPlOGLG00000012032, EPlOGLG00000030432, ORGLA04G0161400, ORGLA01G0227700, EPlOGLG00000039722, ORGLA07G0129500, EPlOGLG00000005821, EPlOGLG00000028781, ORGLA06G0067200, ORGLA08G0163700, EPlOGLG00000040240, EPlOGLG00000003604, EPlOGLG00000013127, EPlOGLG00000004561, EPlOGLG00000002903, EPlOGLG00000027120, EPlOGLG00000039135,
EPlOGLG00000040315, EPlOGLG00000029609, EPlOGLG00000005725, EPlOGLG00000028030, EPlOGLG00000020463, ORGLA06G0109200, EPlOGLG00000041019, ORGLA02G0265200, EPlOGLG00000020687, EPlOGLG00000008752, EPlOGLG00000012011, ORGLA11G0130200, ORGLA09G0005200, ORGLA04G0106200, ORGLA03G0408600, EPlOGLG00000016615, EPlOGLG00000026261, EPlOGLG00000035700, EPlOGLG00000003313, EPlOGLG00000008293, EPlOGLG00000037709, EPlOGLG00000017701, ORGLA03G0321000, EPlOGLG00000014287, EPlOGLG00000028087,
EPlOGLG00000003279, ORGLA10G0035100, EPlOGLG00000012938, EPlOGLG00000011365, ORGLA01G0289100, ORGLA03G0086000, ORGLA07G0138400, EPlOGLG00000020307, EPlOGLG00000002378, ORGLA04G0165500, EPlOGLG00000006295, ORGLA11G0122600, ORGLA03G0293400, EPlOGLG00000034609, ORGLA06G0010900, EPlOGLG00000020946, EPlOGLG00000002442, EPlOGLG00000030268, ORGLA05G0196100, EPlOGLG00000027487, EPlOGLG00000020740, EPlOGLG00000034391, ORGLA09G0129000, EPlOGLG00000014745, EPlOGLG00000017740,
EPlOGLG00000021421, EPlOGLG00000015193, EPlOGLG00000014965, EPlOGLG00000038290, EPlOGLG00000016967, ORGLA11G0082200, EPlOGLG00000003383, EPlOGLG00000025530, ORGLA04G0110400, EPlOGLG00000034432, EPlOGLG00000027431, EPlOGLG00000005312, ORGLA05G0016400, EPlOGLG00000014194, ORGLA06G0094600, EPlOGLG00000017186, EPlOGLG00000004291, EPlOGLG00000036207, EPlOGLG00000022137, ORGLA03G0261700, RYMV3, EPlOGLG00000037224, ORGLA01G0192100, EPlOGLG00000040266, ORGLA09G0030500,
ORGLA06G0184600, ORGLA02G0265100, EPlOGLG00000027526, EPlOGLG00000008178, EPlOGLG00000028780, EPlOGLG00000035639, EPlOGLG00000002971, ORGLA06G0116400, ORGLA08G0191600, EPlOGLG00000015537, ORGLA09G0077200, ORGLA03G0252000, ORGLA01G0129200, EPlOGLG00000017133, EPlOGLG00000035492, EPlOGLG00000027456, EPlOGLG00000028952, EPlOGLG00000025473, EPlOGLG00000028327, ORGLA12G0032900, EPlOGLG00000029873, ORGLA02G0055000, EPlOGLG00000003367, EPlOGLG00000006087, ORGLA03G0064800,
EPlOGLG00000008101, EPlOGLG00000034301, EPlOGLG00000039046, EPlOGLG00000026329, EPlOGLG00000017020, EPlOGLG00000026908, ORGLA01G0127700, EPlOGLG00000036464, EPlOGLG00000037591, EPlOGLG00000021388, EPlOGLG00000024508, ORGLA03G0265300, ORGLA05G0138800, EPlOGLG00000026615, EPlOGLG00000023384, ORGLA06G0241200, EPlOGLG00000008907, EPlOGLG00000025915, EPlOGLG00000016898, EPlOGLG00000003251, EPlOGLG00000002411, ORGLA03G0347600, EPlOGLG00000003234, ORGLA02G0020500, EPlOGLG00000003982,
EPlOGLG00000017436, EPlOGLG00000023698, EPlOGLG00000033741, ORGLA07G0060100, ORGLA06G0128100, EPlOGLG00000029597, ORGLA11G0081700, ORGLA01G0382300, ORGLA01G0031000, EPlOGLG00000007355, EPlOGLG00000014020, ORGLA08G0044600, EPlOGLG00000029341, ORGLA10G0092900, EPlOGLG00000023391, EPlOGLG00000001308, ORGLA03G0034600, EPlOGLG00000028935, EPlOGLG00000034037, ORGLA06G0085300, ORGLA06G0051100, EPlOGLG00000019271, ORGLA07G0247000, EPlOGLG00000018818, EPlOGLG00000019340,
EPlOGLG00000034682, ORGLA08G0037800, EPlOGLG00000015192, EPlOGLG00000019768, ORGLA11G0146300, ORGLA12G0157200, EPlOGLG00000017364, ORGLA11G0162100, ORGLA10G0042200, ORGLA12G0012500, EPlOGLG00000011184, EPlOGLG00000039158, EPlOGLG00000014581, EPlOGLG00000022817, EPlOGLG00000005599, EPlOGLG00000001999, ORGLA01G0054500, ORGLA02G0303200, EPlOGLG00000005784, EPlOGLG00000001397, EPlOGLG00000011741, EPlOGLG00000009220, EPlOGLG00000017051, EPlOGLG00000038193, ORGLA03G0277900,
EPlOGLG00000011942, EPlOGLG00000028315, ORGLA03G0167000, EPlOGLG00000020060, ORGLA04G0076600, EPlOGLG00000036580, EPlOGLG00000013045, EPlOGLG00000008878, EPlOGLG00000040046, ORGLA04G0017800, ORGLA06G0293200, EPlOGLG00000034350, ORGLA03G0254200, ORGLA07G0263300, EPlOGLG00000039869, EPlOGLG00000023010, EPlOGLG00000010133, ORGLA01G0182100, ORGLA03G0326300, EPlOGLG00000030533, EPlOGLG00000023986, EPlOGLG00000037050, ORGLA01G0191100, EPlOGLG00000034399, ORGLA07G0268300,
EPlOGLG00000015418, EPlOGLG00000030682, EPlOGLG00000008687, EPlOGLG00000029657, ORGLA01G0147000, EPlOGLG00000033625, ORGLA03G0008100, EPlOGLG00000013120, EPlOGLG00000027654, ORGLA05G0039300, ORGLA10G0101800, EPlOGLG00000024976, ORGLA09G0039900, EPlOGLG00000028065, ORGLA01G0312900, ORGLA04G0000500, EPlOGLG00000039151, EPlOGLG00000011932, EPlOGLG00000003690, EPlOGLG00000021078, EPlOGLG00000033800, ORGLA10G0106500, EPlOGLG00000027197, ORGLA07G0115300, EPlOGLG00000029115,
EPlOGLG00000036286, ORGLA05G0076200, EPlOGLG00000025377, EPlOGLG00000033288, EPlOGLG00000006239, EPlOGLG00000028326, EPlOGLG00000015529, ORGLA01G0051200, EPlOGLG00000002423, EPlOGLG00000005314, EPlOGLG00000020213, EPlOGLG00000034539, EPlOGLG00000002224, ORGLA07G0203900, EPlOGLG00000033421, ORGLA07G0011600, EPlOGLG00000003320, EPlOGLG00000006038, EPlOGLG00000003955, ORGLA07G0071300, EPlOGLG00000029604, ORGLA03G0044600, EPlOGLG00000014928, EPlOGLG00000014314, EPlOGLG00000009468,
ORGLA07G0021100, EPlOGLG00000002061, ORGLA07G0036800, EPlOGLG00000038275, EPlOGLG00000018673, EPlOGLG00000025741, ORGLA11G0221800, EPlOGLG00000002695, ORGLA05G0128100, EPlOGLG00000027700, EPlOGLG00000030664, EPlOGLG00000018083, EPlOGLG00000010204, EPlOGLG00000002347, EPlOGLG00000038387, EPlOGLG00000007433, EPlOGLG00000017925, ORGLA04G0228300, EPlOGLG00000036371, ORGLA06G0022700, EPlOGLG00000008184, ORGLA12G0137700, EPlOGLG00000005427, EPlOGLG00000026881, ORGLA04G0076700,
ORGLA08G0008800, EPlOGLG00000000851, ORGLA12G0135300, EPlOGLG00000016516, EPlOGLG00000016658, EPlOGLG00000007485, ORGLA11G0061600, EPlOGLG00000034993, EPlOGLG00000002040, EPlOGLG00000028177, ORGLA03G0317900, EPlOGLG00000015671, EPlOGLG00000035702, EPlOGLG00000011580, EPlOGLG00000013658, ORGLA11G0197500, EPlOGLG00000038466, EPlOGLG00000022923, EPlOGLG00000025903, ORGLA01G0063400, EPlOGLG00000014234, ORGLA10G0126300, EPlOGLG00000022844, ORGLA02G0208600, ORGLA01G0130700,
ORGLA01G0103700, ORGLA12G0043400, EPlOGLG00000016592, EPlOGLG00000024329, EPlOGLG00000026107, ORGLA06G0023200, EPlOGLG00000033395, ORGLA03G0196500, ORGLA11G0025800, EPlOGLG00000003417, EPlOGLG00000015989, EPlOGLG00000000791, EPlOGLG00000036045, EPlOGLG00000016725, EPlOGLG00000002576, Ogl11g0018M24_2, EPlOGLG00000007998, Ogl11g0039H06_16, EPlOGLG00000029737, EPlOGLG00000004861, ORGLA04G0181200, EPlOGLG00000021719, EPlOGLG00000009527, ORGLA11G0136100, EPlOGLG00000005215,
ORGLA06G0071200, EPlOGLG00000004040, EPlOGLG00000004990, EPlOGLG00000032191, EPlOGLG00000003880, EPlOGLG00000014557, EPlOGLG00000004113, ORGLA12G0115400, ORGLA07G0061800, ORGLA07G0044700, EPlOGLG00000030997, ORGLA09G0167600, ORGLA03G0342500, EPlOGLG00000010581, ORGLA04G0210800, ORGLA03G0053200, EPlOGLG00000017321, EPlOGLG00000014801, ORGLA06G0204100, ORGLA11G0037100, EPlOGLG00000010629, EPlOGLG00000009558, ORGLA09G0072600, EPlOGLG00000008659, EPlOGLG00000031606,
ORGLA03G0217100, EPlOGLG00000010894, ORGLA11G0063700, ORGLA11G0080300, ORGLA08G0075900, ORGLA12G0009400, EPlOGLG00000032750, EPlOGLG00000006817, EPlOGLG00000021898, EPlOGLG00000015044, ORGLA01G0223300, EPlOGLG00000006870, ORGLA05G0185000, EPlOGLG00000027450, EPlOGLG00000000107, EPlOGLG00000009848, EPlOGLG00000014996, ORGLA04G0136700, EPlOGLG00000004837, ORGLA05G0002000, ORGLA01G0339600, ORGLA04G0086300, ORGLA03G0415000, ORGLA10G0083400, ORGLA04G0224100,
ORGLA07G0164200, EPlOGLG00000037589, EPlOGLG00000034320, EPlOGLG00000032054, EPlOGLG00000006231, EPlOGLG00000014509, ORGLA03G0355000, ORGLA12G0042000, EPlOGLG00000038068, ORGLA02G0024300, ORGLA06G0202900, EPlOGLG00000021768, ORGLA08G0173300, EPlOGLG00000015372, EPlOGLG00000038922, EPlOGLG00000029990, EPlOGLG00000018113, EPlOGLG00000001163, EPlOGLG00000040511, EPlOGLG00000030775, EPlOGLG00000015096, EPlOGLG00000018109, ORGLA04G0101200, EPlOGLG00000023732, EPlOGLG00000013905,
EPlOGLG00000012027, ORGLA06G0087000, EPlOGLG00000021931, EPlOGLG00000017545, EPlOGLG00000001184, EPlOGLG00000039117, EPlOGLG00000033673, ORGLA07G0264900, EPlOGLG00000012471, EPlOGLG00000003701, ORGLA03G0200300, ORGLA06G0082100, EPlOGLG00000023305, ORGLA02G0246600, EPlOGLG00000028286, EPlOGLG00000019189, EPlOGLG00000012845, EPlOGLG00000013111, EPlOGLG00000002949, EPlOGLG00000016164, ORGLA05G0115400, EPlOGLG00000038018, EPlOGLG00000002881, EPlOGLG00000025028, ORGLA08G0043400,
EPlOGLG00000007716, ORGLA05G0003300, EPlOGLG00000016382, ORGLA09G0176000, EPlOGLG00000008488, ORGLA03G0166300, EPlOGLG00000016032, EPlOGLG00000040548, EPlOGLG00000011835, ORGLA08G0122900, EPlOGLG00000032207, EPlOGLG00000014504, EPlOGLG00000033408, EPlOGLG00000006049, ORGLA08G0112700, EPlOGLG00000007151, EPlOGLG00000029685, EPlOGLG00000010003, ORGLA06G0154200, ORGLA05G0096300, ORGLA04G0116500, ORGLA06G0295800, EPlOGLG00000003964, EPlOGLG00000038623, ORGLA03G0391600,
ORGLA11G0125100, EPlOGLG00000027797, EPlOGLG00000021992, EPlOGLG00000034118, ORGLA11G0221400, EPlOGLG00000026378, EPlOGLG00000011218, ORGLA07G0242900, EPlOGLG00000023664, ORGLA08G0068600, EPlOGLG00000010988, EPlOGLG00000003295, ORGLA03G0137200, ORGLA11G0062100, EPlOGLG00000016016, EPlOGLG00000029014, ORGLA09G0131200, EPlOGLG00000003311, EPlOGLG00000023666, EPlOGLG00000016941, EPlOGLG00000040247, EPlOGLG00000038745, EPlOGLG00000022972, EPlOGLG00000036730, ORGLA04G0014400,
EPlOGLG00000007479, EPlOGLG00000004050, EPlOGLG00000031577, EPlOGLG00000034822, EPlOGLG00000024314, EPlOGLG00000034661, EPlOGLG00000032189, EPlOGLG00000008050, EPlOGLG00000034289, ORGLA10G0035400, ORGLA06G0100600, EPlOGLG00000013451, EPlOGLG00000038119, EPlOGLG00000034671, ORGLA01G0148900, ORGLA06G0298300, ORGLA03G0411200, EPlOGLG00000016673, ORGLA01G0313200, ORGLA07G0257900, EPlOGLG00000027878, ORGLA12G0204400, EPlOGLG00000035447, ORGLA09G0116100, ORGLA02G0167400,
EPlOGLG00000024319, EPlOGLG00000021053, EPlOGLG00000038383, ORGLA09G0180800, ORGLA05G0199600, EPlOGLG00000028357, EPlOGLG00000039276, EPlOGLG00000000825, EPlOGLG00000013033, ORGLA12G0043200, EPlOGLG00000012982, EPlOGLG00000029598, EPlOGLG00000029490, EPlOGLG00000004991, EPlOGLG00000039170, EPlOGLG00000036778, EPlOGLG00000019435, EPlOGLG00000010021, ORGLA07G0011400, EPlOGLG00000028151, EPlOGLG00000034637, EPlOGLG00000022078, EPlOGLG00000001340, ORGLA03G0129800, EPlOGLG00000027049,
EPlOGLG00000021400, ORGLA02G0178400, EPlOGLG00000011982, EPlOGLG00000002016, EPlOGLG00000012592, ORGLA04G0145300, EPlOGLG00000030893, EPlOGLG00000036775, EPlOGLG00000024415, EPlOGLG00000001194, ORGLA03G0273000, EPlOGLG00000019222, ORGLA05G0217900, EPlOGLG00000014631, EPlOGLG00000031947, ORGLA11G0181000, EPlOGLG00000013000, ORGLA04G0254100, ORGLA12G0113700, EPlOGLG00000026648, EPlOGLG00000015334, EPlOGLG00000023405, ORGLA12G0145600, EPlOGLG00000036279, ORGLA03G0238000,
ORGLA08G0156100, EPlOGLG00000031756, ORGLA03G0199600, EPlOGLG00000008577, EPlOGLG00000019136, EPlOGLG00000018918, ORGLA07G0116300, EPlOGLG00000005896, ORGLA03G0237100, ORGLA01G0382000, ORGLA07G0032700, ORGLA11G0127400, ORGLA06G0020200, ORGLA10G0100300, EPlOGLG00000032994, ORGLA01G0375600, ORGLA05G0039400, EPlOGLG00000004961, ORGLA03G0303400, EPlOGLG00000036204, EPlOGLG00000029083, EPlOGLG00000019048, EPlOGLG00000032404, EPlOGLG00000033060, ORGLA01G0008300,
ORGLA12G0144300, EPlOGLG00000033049, ORGLA07G0132700, ORGLA05G0247800, ORGLA04G0180700, EPlOGLG00000007582, EPlOGLG00000008568, EPlOGLG00000025396, EPlOGLG00000024879, EPlOGLG00000018058, ORGLA05G0105900, EPlOGLG00000029599, ORGLA01G0063000, ORGLA12G0147300, EPlOGLG00000025374, ORGLA08G0195400, EPlOGLG00000015897, ORGLA05G0003600, ORGLA03G0048800, ORGLA12G0177900, EPlOGLG00000017057, ORGLA09G0010400, ORGLA05G0180100, EPlOGLG00000014858, ORGLA09G0016400,
EPlOGLG00000034894, EPlOGLG00000004044, ORGLA12G0052300, EPlOGLG00000030684, EPlOGLG00000038345, ORGLA09G0015800, EPlOGLG00000028366, EPlOGLG00000033873, EPlOGLG00000025573, EPlOGLG00000010606, EPlOGLG00000029603, ORGLA12G0048000, EPlOGLG00000021888, ORGLA07G0009500, EPlOGLG00000016464, EPlOGLG00000010116, ORGLA10G0010600, EPlOGLG00000020893, ORGLA02G0129900, EPlOGLG00000033017, EPlOGLG00000009547, EPlOGLG00000029594, EPlOGLG00000027192, ORGLA07G0213700, ORGLA09G0044000,
EPlOGLG00000023482, EPlOGLG00000031788, ORGLA10G0166200, EPlOGLG00000005837, EPlOGLG00000028862, EPlOGLG00000014690, ORGLA08G0191000, ORGLA12G0045300, EPlOGLG00000004208, ORGLA01G0180000, EPlOGLG00000011433, EPlOGLG00000022233, EPlOGLG00000005271, EPlOGLG00000000161, EPlOGLG00000040847, EPlOGLG00000010776, EPlOGLG00000027009, EPlOGLG00000004411, ORGLA04G0100600, ORGLA04G0007100, EPlOGLG00000011310, EPlOGLG00000003914, EPlOGLG00000015055, ORGLA06G0229600, ORGLA06G0009900,
ORGLA07G0141100, ORGLA11G0134200, EPlOGLG00000005052, EPlOGLG00000034009, EPlOGLG00000017731, EPlOGLG00000016545, EPlOGLG00000007466, EPlOGLG00000014279, ORGLA04G0121800, ORGLA09G0069100, EPlOGLG00000039477, EPlOGLG00000029612, EPlOGLG00000013930, EPlOGLG00000014143, EPlOGLG00000002804, EPlOGLG00000005695, ORGLA12G0110000, EPlOGLG00000017389, EPlOGLG00000010803, EPlOGLG00000036043, EPlOGLG00000003285, ORGLA12G0182200, EPlOGLG00000009555, ORGLA11G0147000, ORGLA11G0108600,
EPlOGLG00000037784, ORGLA04G0115200, ORGLA04G0278200, EPlOGLG00000001778, EPlOGLG00000015090, EPlOGLG00000034131, ORGLA02G0264400, ORGLA11G0115700, ORGLA02G0150400, EPlOGLG00000010085, EPlOGLG00000002838, EPlOGLG00000012113, EPlOGLG00000016403, EPlOGLG00000016417, ORGLA12G0091900, EPlOGLG00000019125, ORGLA02G0107800, EPlOGLG00000020052, ORGLA08G0135100, EPlOGLG00000004524, ORGLA03G0303600, ORGLA08G0020900, ORGLA09G0013900, EPlOGLG00000037605, EPlOGLG00000028362,
ORGLA11G0064300, EPlOGLG00000022440, EPlOGLG00000040591, ORGLA07G0165700, EPlOGLG00000029048, ORGLA01G0161600, EPlOGLG00000007547, ORGLA01G0343700, EPlOGLG00000029631, ORGLA01G0119100, EPlOGLG00000028364, EPlOGLG00000027711, ORGLA08G0184700, ORGLA08G0032800, EPlOGLG00000037302, EPlOGLG00000019244, ORGLA02G0195700, ORGLA07G0230800, EPlOGLG00000022429, ORGLA05G0082200, ORGLA06G0228500, EPlOGLG00000038120, ORGLA06G0218800, EPlOGLG00000001227, EPlOGLG00000020105,
ORGLA05G0096700, EPlOGLG00000032758, EPlOGLG00000030648, EPlOGLG00000003046, EPlOGLG00000010784, EPlOGLG00000016267, ORGLA08G0047100, ORGLA11G0029000, ORGLA06G0088600, EPlOGLG00000021990, EPlOGLG00000008422, ORGLA07G0125000, EPlOGLG00000022428, ORGLA11G0163500, EPlOGLG00000015447, ORGLA03G0346100, ORGLA09G0065600, ORGLA10G0131700, EPlOGLG00000016120, EPlOGLG00000015835, EPlOGLG00000019180, ORGLA04G0166200, ORGLA08G0143800, ORGLA01G0348400, ORGLA04G0171400,
EPlOGLG00000012838, EPlOGLG00000026106, ORGLA10G0116300, EPlOGLG00000037965, EPlOGLG00000003268, EPlOGLG00000025634, EPlOGLG00000012547, ORGLA02G0112600, ORGLA11G0118200, ORGLA04G0108800, EPlOGLG00000037812, EPlOGLG00000012712, EPlOGLG00000034596, ORGLA08G0013700, ORGLA09G0000100, EPlOGLG00000033442, ORGLA04G0070500, ORGLA07G0120500, ORGLA04G0061100, ORGLA01G0338000, EPlOGLG00000032351, EPlOGLG00000012867, ORGLA01G0143400, ORGLA01G0126800, ORGLA02G0014000,
ORGLA03G0059100, EPlOGLG00000037815, ORGLA01G0053200, EPlOGLG00000032165, EPlOGLG00000009590, ORGLA06G0045300, EPlOGLG00000015540, ORGLA09G0053100, EPlOGLG00000039557, EPlOGLG00000038724, EPlOGLG00000007766, ORGLA05G0071100, ORGLA01G0208500, EPlOGLG00000027056, ORGLA10G0151600, ORGLA01G0341800, ORGLA01G0030900, ORGLA06G0013800, EPlOGLG00000007253, EPlOGLG00000024015, EPlOGLG00000016027, EPlOGLG00000024968, ORGLA07G0129000, EPlOGLG00000013877, EPlOGLG00000034414,
EPlOGLG00000028676, EPlOGLG00000010417, ORGLA10G0022500, ORGLA03G0168000, EPlOGLG00000014084, ORGLA10G0100400, EPlOGLG00000040191, EPlOGLG00000011060, EPlOGLG00000035446, ORGLA01G0325300, EPlOGLG00000005482, ORGLA03G0244600, EPlOGLG00000015796, ORGLA04G0206400, ORGLA06G0109800, ORGLA06G0238900, EPlOGLG00000015815, EPlOGLG00000014642, EPlOGLG00000028873, EPlOGLG00000034260, EPlOGLG00000003645, ORGLA11G0198900, ORGLA06G0159500, EPlOGLG00000039141, EPlOGLG00000022876,
EPlOGLG00000035283, EPlOGLG00000003406, ORGLA07G0052500, EPlOGLG00000038090, EPlOGLG00000017071, ORGLA08G0135000, EPlOGLG00000033979, ORGLA12G0110600, EPlOGLG00000013892, EPlOGLG00000012998, EPlOGLG00000029170, EPlOGLG00000008567, EPlOGLG00000039582, ORGLA03G0267500, ORGLA06G0083400, ORGLA07G0074600, ORGLA05G0136000, EPlOGLG00000013997, EPlOGLG00000004300, ORGLA11G0118000, ORGLA12G0113000, EPlOGLG00000037340, EPlOGLG00000026232, EPlOGLG00000035607, EPlOGLG00000005456,
EPlOGLG00000016939, EPlOGLG00000022492, ORGLA04G0006900, ORGLA06G0070000, EPlOGLG00000030251, EPlOGLG00000038422, EPlOGLG00000030809, EPlOGLG00000015773, EPlOGLG00000039145, EPlOGLG00000026989, EPlOGLG00000029615, EPlOGLG00000003741, EPlOGLG00000033995, ORGLA05G0008300, EPlOGLG00000000755, EPlOGLG00000020789, ORGLA03G0144000, ORGLA04G0212300, ORGLA01G0049300, ORGLA04G0022600, EPlOGLG00000037691, EPlOGLG00000010094, ORGLA10G0007600, EPlOGLG00000010050, EPlOGLG00000003727,
ORGLA06G0155500, EPlOGLG00000034208, ORGLA04G0202400, ORGLA12G0034900, EPlOGLG00000031534, ORGLA02G0054500, EPlOGLG00000018551, EPlOGLG00000003301, EPlOGLG00000018383, EPlOGLG00000035014, EPlOGLG00000001712, ORGLA06G0186300, EPlOGLG00000014627, ORGLA01G0378900, EPlOGLG00000039575, ORGLA05G0135800, ORGLA11G0162500, ORGLA11G0135800, EPlOGLG00000006047, EPlOGLG00000019264, EPlOGLG00000016153, EPlOGLG00000023728, EPlOGLG00000037973, ORGLA12G0038700, EPlOGLG00000037061,
EPlOGLG00000016526, EPlOGLG00000011396, EPlOGLG00000029326, ORGLA06G0128200, EPlOGLG00000012406, EPlOGLG00000005891, EPlOGLG00000004045, ORGLA12G0133900, EPlOGLG00000037620, EPlOGLG00000009733, EPlOGLG00000012500, ORGLA03G0207400, EPlOGLG00000017563, EPlOGLG00000013666, EPlOGLG00000007384, ORGLA05G0045000, EPlOGLG00000038009, EPlOGLG00000025168, EPlOGLG00000038117, EPlOGLG00000027629, EPlOGLG00000013441, EPlOGLG00000022966, EPlOGLG00000015407
